Galactose metabolism in Drosophila grimshawi

Class: Carbohydrate metabolism. Proteins placed by automatic annotation (unreviewed entries).

Member: aldose 1-epimerase (EC 5.1.3.3). Genes: Dgri\GH16361 (Dgri_GH16361, B4IYT8), Dgri\GH16364 (Dgri_GH16364, B4IYU1), Dgri\GH15657 (Dgri_GH15657, B4IZS5), Dgri\GH11905 (Dgri_GH11905, B4JLA6)
  alpha-D-glucose = beta-D-glucose [RHEA:10264]
  alpha-D-galactose = beta-D-galactose [RHEA:28675]
Member: UDP-glucose--hexose-1-phosphate uridylyltransferase (EC 2.7.7.12). Genes: Dgri\GH13576 (Dgri_GH13576, B4JPS5)
  alpha-D-galactose 1-phosphate + UDP-alpha-D-glucose = alpha-D-glucose 1-phosphate + UDP-alpha-D-galactose [RHEA:13989]
Member: UDP-glucose 4-epimerase (EC 5.1.3.2); UDP-N-acetylglucosamine 4-epimerase (EC 5.1.3.7). Genes: Dgri\GH15414 (Dgri_GH15414, B4J2S9)
  UDP-alpha-D-glucose = UDP-alpha-D-galactose [RHEA:22168]
  UDP-N-acetyl-alpha-D-glucosamine = UDP-N-acetyl-alpha-D-galactosamine [RHEA:20517]
Member: aldose 1-epimerase (EC 5.1.3.3). Genes: Dgri\GH10622 (Dgri_GH10622, B4JCW3)
  alpha-D-galactose = beta-D-galactose [RHEA:28675]
